# RNA processing > organelle machinery > pre-mRNA splicing > mitochondrial RNA splicing > splicing factor (CFM9)

Organism: Acer truncatum
Source: MapMan bin assignment (PLAZA 5.0)

Genes assigned to this bin (1):
- Atru.chr6.2421

Identifier: 16.11.4.2.7
Parent bin: RNA processing > organelle machinery > pre-mRNA splicing > mitochondrial RNA splicing
